AGORA2 Clostridium cadaveris AGR2141: Butanoate metabolism
Organism: Clostridium cadaveris AGR2141
12 reactions and 11 genes.

- Acetoacetyl-CoA + H+ + NADPH -> (S)-3-hydroxybutanoyl-CoA(4-) + NADP+ in the cytosol. acetoacetyl-CoA reductase reversible, encoded by (g.208696.CDS.893 or g.208696.CDS.2178) or (g.208696.CDS.893 or g.208696.CDS.2178).
- (S)-3-hydroxybutanoyl-CoA(4-) <-> (R)-3-hydroxybutanoyl-CoA(4-) in the cytosol. (S)-3-Hydroxybutanoyl-coa[c] 3-epimerase (EC 5.1.2.3), no gene assigned. MetaNetX MNXR6494.
- 3-Butenoyl-CoA <-> crotonoyl-CoA(4-) in the cytosol. Vinylacetyl-CoA delta3-delta2-isomerase (EC 5.3.3.3), encoded by g.208696.CDS.2541. MetaNetX MNXR6253.
- crotonoyl-CoA(4-) + H+ + NADH -> Butanoyl-CoA + NAD+ in the cytosol. acyl-CoA dehydrogenase (butanoyl-CoA), encoded by g.208696.CDS.325 or g.208696.CDS.3194 or g.208696.CDS.558 or g.208696.CDS.1513.
- crotonoyl-CoA(4-) + Oxidized ferredoxin + 2 H+ + 2 NADH <-> Butanoyl-CoA + Reduced ferredoxin + 2 NAD+ in the cytosol. Conversion of crotonoyl-CoA to butyryl-CoA by Bcd-Etf complex, no gene assigned.
- Acetate + Butanoyl-CoA <-> Acetyl-CoA + Butyrate in the cytosol. Acetyl-CoA:butyrate-CoA transferase, reversible (EC 2.8.3.8), encoded by unknown gene and g.208696.CDS.2731. MetaNetX MNXR980.
- Acetoacetyl-CoA + Acetate <-> Acetoacetate + Acetyl-CoA in the cytosol. Acetyl-CoA:acetoacetyl-CoA transferase, reversible (EC 2.8.3.8), encoded by unknown gene and g.208696.CDS.2731. MetaNetX MNXR340.
- 4-Hydroxybutanoate + Acetyl-CoA <-> 4-Hydroxybutyryl-CoA + Acetate in the cytosol. acetyl-CoA: 4-hydroxybutanoate CoA transferase (EC 2.8.3.-), encoded by g.208696.CDS.2604. MetaNetX MNXR16028.
- 4-Hydroxybutyryl-CoA <-> 3-Butenoyl-CoA + H2O in the cytosol. 3-hydroxybutyryl-CoA dehydratase (EC 4.2.1.55), encoded by g.208696.CDS.2541. MetaNetX MNXR9004.
- ATP + Butyrate <-> ADP + Butanoyl phosphate in the cytosol. Butyrate kinase, reversible (EC 2.7.2.7), encoded by g.208696.CDS.550. MetaNetX MNXR6040.
- Butanoyl-CoA + phosphate <-> Butanoyl phosphate + CoA in the cytosol. Phosphate butyryltransferase (EC 2.3.1.19), encoded by g.208696.CDS.894. MetaNetX MNXR5821.
- Reduced ferredoxin [cytosol] + NAD+ [cytosol] <-> Oxidized ferredoxin [cytosol] + H+ [extracellular space] + NADH [cytosol]. Ferredoxin:NAD oxidoreductase, generating a proton motive force (EC 1.18.1.3), no gene assigned.

Genes: g.208696.CDS.2541, g.208696.CDS.2731, g.208696.CDS.2604, g.208696.CDS.325, g.208696.CDS.3194, g.208696.CDS.558, g.208696.CDS.1513, g.208696.CDS.550, g.208696.CDS.894, g.208696.CDS.893, g.208696.CDS.2178